Riboflavin biosynthesis in Alternaria alternata

Class: Cofactor biosynthesis. Proteins placed by automatic annotation (unreviewed entries).

Sub-pathway: 2-hydroxy-3-oxobutyl phosphate from D-ribulose 5-phosphate
Step 1 of 1: 3,4-dihydroxy-2-butanone-4-phosphate synthase (EC 4.1.99.12). Genes: CC77DRAFT_1020535 (A0A177DN53)
  D-ribulose 5-phosphate = (2S)-2-hydroxy-3-oxobutyl phosphate + formate + H(+) [RHEA:18457]

Sub-pathway: riboflavin from 2-hydroxy-3-oxobutyl phosphate and 5-amino-6-(D-ribitylamino)uracil
Step 1 of 2: 6,7-dimethyl-8-ribityllumazine synthase (EC 2.5.1.78). Genes: CC77DRAFT_987650 (A0A177DPR4)
  (2S)-2-hydroxy-3-oxobutyl phosphate + 5-amino-6-(D-ribitylamino)uracil = 6,7-dimethyl-8-(1-D-ribityl)lumazine + phosphate + 2 H2O + H(+) [RHEA:26152]
